Arginine biosynthesis - Tenacibaculum ovolyticum
KEGG pathway tov00220
Organism: Tenacibaculum ovolyticum (Prokaryotes > Bacteria > Bacteroidota > Tenacibaculum)
Projected from a reference pathway through KEGG orthologs, so not all of it need apply to this organism.
Class: Metabolism > Amino acid metabolism

## Arginine biosynthesis, glutamate => acetylcitrulline => arginine (module M00845, partly present)
1) L-Glutamate => N-Acetyl-L-glutamate. Reaction R00259. No gene is listed for this step.
2) N-Acetyl-L-glutamate => N-Acetyl-L-glutamate 5-phosphate. ATP + N-Acetyl-L-glutamate <=> ADP + N-Acetyl-L-glutamate 5-phosphate (R02649, EC 2.7.2.8). Catalysed by acetylglutamate kinase: argB (PG911_13255).
3) N-Acetyl-L-glutamate 5-phosphate => N-Acetyl-L-glutamate 5-semialdehyde. N-Acetyl-L-glutamate 5-semialdehyde + Orthophosphate + NADP+ <=> N-Acetyl-L-glutamate 5-phosphate + NADPH + H+ (R03443, EC 1.2.1.38). Catalysed by N-acetyl-gamma-glutamyl-phosphate reductase: argC (PG911_13235).
4) N-Acetyl-L-glutamate 5-semialdehyde => N-Acetylornithine. N-Acetylornithine + 2-Oxoglutarate <=> N-Acetyl-L-glutamate 5-semialdehyde + L-Glutamate (R02283, EC 2.6.1.11). Catalysed by acetylornithine/N-succinyldiaminopimelate aminotransferase: PG911_13190, PG911_13245.
5) N-Acetylornithine + Carbamoyl phosphate => N-Acetyl-L-citrulline. Reaction R07245. No gene is listed for this step.
6) N-Acetyl-L-citrulline => L-Citrulline. N-Acetyl-L-citrulline + H2O <=> Acetate + L-Citrulline (R09107, EC 3.5.1.16). Catalysed by acetylornithine deacetylase: PG911_13260.
7) L-Citrulline + L-Aspartate => N-(L-Arginino)succinate. ATP + L-Citrulline + L-Aspartate <=> AMP + Diphosphate + N-(L-Arginino)succinate (R01954, EC 6.3.4.5). Catalysed by argininosuccinate synthase: PG911_13230.
8) N-(L-Arginino)succinate => L-Arginine + Fumarate. N-(L-Arginino)succinate <=> Fumarate + L-Arginine (R01086, EC 4.3.2.1). Catalysed by argininosuccinate lyase: argH (PG911_13265).

## Ornithine-ammonia cycle (module M00978, partly present)
1) Ammonia => L-Glutamine. ATP + L-Glutamate + Ammonia <=> ADP + Orthophosphate + L-Glutamine (R00253, EC 6.3.1.2). Catalysed by glutamine synthetase: PG911_03855, PG911_03860.
2) L-Glutamine => Carbamoyl phosphate. 2 ATP + L-Glutamine + HCO3- + H2O <=> 2 ADP + Orthophosphate + L-Glutamate + Carbamoyl phosphate (R00575, EC 6.3.5.5). Catalysed by carbamoyl-phosphate synthase large subunit: carB (PG911_06560); carbamoyl-phosphate synthase small subunit: carA (PG911_04575).
3) Carbamoyl phosphate => L-Citrulline. Reaction R01398. No gene is listed for this step.
4) L-Citrulline => N-(L-Arginino)succinate. Reaction R01954 (PG911_13230), as in step 7 of module M00845.
5) N-(L-Arginino)succinate => L-Arginine. Reaction R01086 (argH), as in step 8 of module M00845.
6) L-Arginine => CO2 + Ammonia. Reaction R13308. No gene is listed for this step.

## Further reactions
- N-Acetylornithine => L-Ornithine. N-Acetylornithine + H2O <=> Acetate + L-Ornithine (R00669, EC 3.5.1.16). Catalysed by acetylornithine deacetylase: PG911_13260.
- L-Arginine => L-Ornithine + Urea. L-Arginine + H2O <=> L-Ornithine + Urea (R00551, EC 3.5.3.1). Catalysed by arginase: PG911_04590.
- L-Glutamate <=> Ammonia. L-Glutamate + NADP+ + H2O <=> 2-Oxoglutarate + Ammonia + NADPH + H+ (R00248, EC 1.4.1.4). Catalysed by glutamate dehydrogenase (NADP+): gdhA (PG911_17900).
- L-Glutamine => Ammonia. L-Glutamine + H2O <=> L-Glutamate + Ammonia (R00256, EC 3.5.1.2, 6.3.5.5). Catalysed by glutaminase: PG911_17370; carbamoyl-phosphate synthase large subunit: carB; carbamoyl-phosphate synthase small subunit: carA.
- 2-Oxoglutarate => L-Glutamate. L-Aspartate + 2-Oxoglutarate <=> Oxaloacetate + L-Glutamate (R00355, EC 2.6.1.1). Catalysed by aspartate aminotransferase: PG911_12430, PG911_17445.
